S-adenosyl-L-methionine biosynthesis in Paraphoma chrysanthemicola

Class: Amino-acid biosynthesis. Proteins placed by automatic annotation (unreviewed entries).

Sub-pathway: S-adenosyl-L-methionine from L-methionine
Step 1 of 1: methionine adenosyltransferase (EC 2.5.1.6). Genes: FB567DRAFT_553468 (A0A8K0QY10)
  L-methionine + ATP + H2O = S-adenosyl-L-methionine + phosphate + diphosphate [RHEA:21080]

Not placed at a step:
Other members. Genes: FB567DRAFT_124117 (A0A8K0R1I5)
